Lipoprotein biosynthesis (diacylglyceryl transfer) in Corallococcus macrosporus DSM 14697

Class: Protein modification. Proteins placed by automatic annotation (unreviewed entries).

Member: phosphatidylglycerol--prolipoprotein diacylglyceryl transferase (EC 2.5.1.145). Genes: lgt (MYMAC_000397, A0A250JMG8)
  L-cysteinyl-[prolipoprotein] + a 1,2-diacyl-sn-glycero-3-phospho-(1'-sn-glycerol) = an S-1,2-diacyl-sn-glyceryl-L-cysteinyl-[prolipoprotein] + sn-glycerol 1-phosphate + H(+) [RHEA:56712]
